MapMan bin: Solute transport > carrier-mediated transport > IT superfamily > phosphate transporter (PHO)
Species: Carica papaya
Database: MapMan bin assignment (PLAZA 5.0)
Identifier: 24.2.7.4
Parent bin: Solute transport > carrier-mediated transport > IT superfamily

Genes assigned to this bin (7):
Cpa.g.c28082.3, Cpa.g.c28082.5, Cpa.g.sc1.242, Cpa.g.sc1.59, Cpa.g.sc14.107, Cpa.g.sc44.30, Cpa.g.sc480.1
